Organism: Ananas comosus
Source: MapMan bin assignment (PLAZA 5.0)

Genes assigned to this bin (1):
- Aco006365

MapMan bin: RNA processing > organelle machinery > post-transcriptional gene expression regulation > plastidial transcript stability factor (HCF107)
Identifier: 16.11.5.5
Parent bin: RNA processing > organelle machinery > post-transcriptional gene expression regulation
